MapMan bin: protein > degradation > ubiquitin > ubiquitin;protein > degradation
Species: Chlamydomonas reinhardtii
Database: MapMan bin assignment (MapMan 3, JGI v5.5)
Parent bin: protein > degradation > ubiquitin > ubiquitin;protein
Child terms with annotated genes: protein > degradation > ubiquitin > ubiquitin;protein > degradation > ubiquitin;protein (3); protein > degradation > ubiquitin > ubiquitin;protein > degradation > ubiquitin (2)

protein > degradation > ubiquitin > ubiquitin;protein > degradation > ubiquitin;protein (3):
- CHLRE_07g317050v5 (uncharacterized protein)
- CHLRE_08g382700v5 (uncharacterized protein)
- CHLRE_13g563600v5 (uncharacterized protein)

protein > degradation > ubiquitin > ubiquitin;protein > degradation > ubiquitin (2):
CHLRE_09g396400v5, CHLRE_15g637100v5
